Pyrimidine catabolism in Campylobacter showae RM3277
Subsystem of AGORA2 Campylobacter showae RM3277, a genome-scale metabolic model of Campylobacter showae RM3277, version 2.01. It holds 11 reactions and 8 genes.

1. ATP:2-deoxy-5-hydroxymethylcytidine-5-diphosphate phosphotransferase (2DOHMC5DPT)
   2-Deoxy-5-hydroxymethylcytidine-5-diphosphate + ATP <=> 2-Deoxy-5-hydroxymethylcytidine-5-triphosphate + ADP  (cytosol)
   Genes: ndk [WP_002947340.1]

2. DUTP Diphosphatase (DUTPDP), EC 3.6.1.-, 3.6.1.23, 3.6.1.9
   dUTP + Water => dUMP + proton + Diphosphate  (cytosol)
   Genes: CAMSH0001_RS01885 or CSHOW_RS09750 [WP_002947048.1]

3. 5-Nucleotidase (dUMP) (NTD1), EC 3.1.3.5, 3.1.3.89
   dUMP + Water => Deoxyuridine + hydrogenphosphate  (cytosol)
   Genes: (CAMSH0001_RS08015 or CSHOW_RS00995 [WP_039895385.1]) or CAMSH0001_RS02405

4. 5-Nucleotidase (UMP) (NTD2), EC 3.1.3.5
   Water + UMP => hydrogenphosphate + Uridine  (cytosol)
   Genes: CSHOW_RS00995 [WP_039895385.1] or CAMSH0001_RS08015

5. 5-Nucleotidase (dCMP) (NTD3), EC 3.1.3.5, 3.1.3.89
   dCMP + Water => Deoxycytidine + hydrogenphosphate  (cytosol)
   Genes: CSHOW_RS00995 [WP_039895385.1] or CAMSH0001_RS08015

6. Deoxycytidine Deaminase (DCYTD), EC 3.5.4.5
   Deoxycytidine + Water + proton => Deoxyuridine + Ammonium  (cytosol)
   Genes: CAMSH0001_RS05690

7. 5-Nucleotidase (CMP) (NTD4), EC 3.1.3.5, 3.1.3.91
   CMP + Water => Cytidine + hydrogenphosphate  (cytosol)
   Genes: CSHOW_RS00995 [WP_039895385.1] or CAMSH0001_RS08015

8. Cytidine Deaminase (CYTD), EC 3.5.4.5
   Cytidine + Water + proton => Ammonium + Uridine  (cytosol)
   Genes: CAMSH0001_RS05690

9. 5-Nucleotidase (dTMP) (NTD5), EC 3.1.3.35, 3.1.3.5, 3.1.3.89
   dTMP + Water => hydrogenphosphate + Thymidine  (cytosol)
   Genes: CSHOW_RS00995 [WP_039895385.1] or CAMSH0001_RS08015

10. 5, 6-Dihydrouracil:NAD+ Oxidoreductase (r0236), EC 1.3.1.1
   5,6-dihydrouracil + Nicotinamide adenine dinucleotide => proton + Nicotinamide adenine dinucleotide - reduced + uracil  (cytosol)
   Genes: CSHOW_RS01970 [WP_002947534.1]

11. 5, 6-Dihydrothymine:NAD+ Oxidoreductase (r0330), EC 1.3.1.1
   proton + Nicotinamide adenine dinucleotide - reduced + Thymine => 5,6-dihydrothymine + Nicotinamide adenine dinucleotide  (cytosol)
   Genes: CSHOW_RS01970 [WP_002947534.1]